Pathway: Peptidoglycan biosynthesis - Simiduia litorea
KEGG pathway slio00550
Organism: Simiduia litorea (Prokaryotes > Bacteria > other Gammaproteobacteria > Simiduia)
Genes are placed on KEGG's reference pathway by orthology. The organism may not use every step.
Only part of this genome's gene assignments is listed here.
Class: Metabolism > Glycan biosynthesis and metabolism

[Reactions]
UDP-N-acetyl-alpha-D-glucosamine => UDP-N-acetyl-3-(1-carboxyvinyl)-D-glucosamine. Phosphoenolpyruvate + UDP-N-acetyl-alpha-D-glucosamine <=> UDP-N-acetyl-3-(1-carboxyvinyl)-D-glucosamine + Orthophosphate (R00660, EC 2.5.1.7). Catalysed by UDP-N-acetylglucosamine 1-carboxyvinyltransferase: murA (R50072_09510).
UDP-N-acetyl-3-(1-carboxyvinyl)-D-glucosamine => UDP-N-acetylmuramate. UDP-N-acetylmuramate + NAD+ <=> UDP-N-acetyl-3-(1-carboxyvinyl)-D-glucosamine + NADH + H+ (R03191, EC 1.3.1.98). Catalysed by UDP-N-acetylmuramate dehydrogenase: murB (R50072_16830).
UDP-N-acetylmuramate => UDP-N-acetylmuramoyl-L-alanine. ATP + UDP-N-acetylmuramate + L-Alanine <=> ADP + Orthophosphate + UDP-N-acetylmuramoyl-L-alanine (R03193, EC 6.3.2.8). Catalysed by UDP-N-acetylmuramate--alanine ligase: murC (R50072_09960).
UDP-N-acetylmuramoyl-L-alanine => UDP-N-acetylmuramoyl-L-alanyl-D-glutamate. ATP + UDP-N-acetylmuramoyl-L-alanine + D-Glutamate <=> ADP + Orthophosphate + UDP-N-acetylmuramoyl-L-alanyl-D-glutamate (R02783, EC 6.3.2.9). Catalysed by UDP-N-acetylmuramoylalanine--D-glutamate ligase: murD (R50072_09930).
UDPMurNAc(oyl-L-Ala-D-gamma-Glu-L-Lys-D-Ala-D-Ala) + di-trans,poly-cis-Undecaprenyl phosphate => MurAc(oyl-L-Ala-D-gamma-Glu-L-Lys-D-Ala-D-Ala)-diphospho-undecaprenol. UDPMurNAc(oyl-L-Ala-D-gamma-Glu-L-Lys-D-Ala-D-Ala) + di-trans,poly-cis-Undecaprenyl phosphate <=> UMP + MurAc(oyl-L-Ala-D-gamma-Glu-L-Lys-D-Ala-D-Ala)-diphospho-undecaprenol (R05629, EC 2.7.8.13). Catalysed by phospho-N-acetylmuramoyl-pentapeptide-transferase: mraY (R50072_09920).
MurAc(oyl-L-Ala-D-gamma-Glu-L-Lys-D-Ala-D-Ala)-diphospho-undecaprenol => Undecaprenyl-diphospho-N-acetylmuramoyl-(N-acetylglucosamine)-L-alanyl-gamma-D-glutamyl-L-lysyl-D-alanyl-D-alanine. MurAc(oyl-L-Ala-D-gamma-Glu-L-Lys-D-Ala-D-Ala)-diphospho-undecaprenol + UDP-N-acetyl-alpha-D-glucosamine <=> Undecaprenyl-diphospho-N-acetylmuramoyl-(N-acetylglucosamine)-L-alanyl-gamma-D-glutamyl-L-lysyl-D-alanyl-D-alanine + UDP (R05662, EC 2.4.1.227). Catalysed by UDP-N-acetylglucosamine--N-acetylmuramyl-(pentapeptide) pyrophosphoryl-undecaprenol N-acetylglucosamine transferase: murG (R50072_09950).
UDP-N-acetylmuramoyl-L-alanyl-D-glutamyl-6-carboxy-L-lysyl-D-alanyl-D-alanine + di-trans,poly-cis-Undecaprenyl phosphate => Undecaprenyl-diphospho-N-acetylmuramoyl-L-alanyl-D-glutamyl-meso-2,6-diaminopimeloyl-D-alanyl-D-alanine. UDP-N-acetylmuramoyl-L-alanyl-D-glutamyl-6-carboxy-L-lysyl-D-alanyl-D-alanine + di-trans,poly-cis-Undecaprenyl phosphate <=> UMP + Undecaprenyl-diphospho-N-acetylmuramoyl-L-alanyl-D-glutamyl-meso-2,6-diaminopimeloyl-D-alanyl-D-alanine (R05630, EC 2.7.8.13). Catalysed by phospho-N-acetylmuramoyl-pentapeptide-transferase: mraY.
Undecaprenyl-diphospho-N-acetylmuramoyl-L-alanyl-D-glutamyl-meso-2,6-diaminopimeloyl-D-alanyl-D-alanine => Undecaprenyl-diphospho-N-acetylmuramoyl-(N-acetylglucosamine)-L-alanyl-D-glutamyl-meso-2,6-diaminopimeloyl-D-alanyl-D-alanine. Undecaprenyl-diphospho-N-acetylmuramoyl-L-alanyl-D-glutamyl-meso-2,6-diaminopimeloyl-D-alanyl-D-alanine + UDP-N-acetyl-alpha-D-glucosamine <=> Undecaprenyl-diphospho-N-acetylmuramoyl-(N-acetylglucosamine)-L-alanyl-D-glutamyl-meso-2,6-diaminopimeloyl-D-alanyl-D-alanine + UDP (R05032, EC 2.4.1.227). Catalysed by UDP-N-acetylglucosamine--N-acetylmuramyl-(pentapeptide) pyrophosphoryl-undecaprenol N-acetylglucosamine transferase: murG.
UDP-N-acetyl-3-(1-carboxyvinyl)-D-glucosamine => UDP-N-acetylmuramate. UDP-N-acetylmuramate + NADP+ <=> UDP-N-acetyl-3-(1-carboxyvinyl)-D-glucosamine + NADPH + H+ (R03192, EC 1.3.1.98). Catalysed by UDP-N-acetylmuramate dehydrogenase: murB.
trans,trans-Farnesyl diphosphate => di-trans,poly-cis-Undecaprenyl diphosphate. trans,trans-Farnesyl diphosphate + 8 Isopentenyl diphosphate <=> di-trans,poly-cis-Undecaprenyl diphosphate + 8 Diphosphate (R06447, EC 2.5.1.31). Catalysed by undecaprenyl diphosphate synthase: uppS (R50072_24200).

[Other genes on the map]
ftsI (R50072_09890): cell division protein FtsI (penicillin-binding protein 3) [K03587; EC 3.4.16.4]
ftsW (R50072_09940): (GenBank) putative lipid II flippase FtsW [K03588; EC 2.4.99.28]
mrcB (R50072_04150): penicillin-binding protein 1B [K05365; EC 2.4.99.28, 3.4.16.4]
pbpC (R50072_33330): penicillin-binding protein 1C [K05367; EC 2.4.99.28]
mrdA (R50072_28850): penicillin-binding protein 2 [K05515; EC 3.4.16.4]
rodA (R50072_28840): peptidoglycan glycosyltransferase [K05837; EC 2.4.99.28]
